Glycine biosynthesis in Streptomyces pristinaespiralis ATCC 25486

Class: Amino-acid biosynthesis. Proteins placed by automatic annotation (unreviewed entries).

Sub-pathway: glycine from L-serine
Step 1 of 1: glycine hydroxymethyltransferase (EC 2.1.2.1). Genes: glyA (SSDG_00326, B5H599), glyA (SSDG_01728, B5H998), glyA (SSDG_03317, B5HDT3)
  (6R)-5,10-methylene-5,6,7,8-tetrahydrofolate + glycine + H2O = (6S)-5,6,7,8-tetrahydrofolate + L-serine [RHEA:15481]
